Organism: Sulfitobacter noctilucicola. Proteins placed by automatic annotation (unreviewed entries).

Member: tRNA-guanosine(34) preQ1 transglycosylase (EC 2.4.2.29). Genes: tgt (GGR93_003539, A0A7W6MAZ8)
  7-aminomethyl-7-carbaguanine + guanosine(34) in tRNA = 7-aminomethyl-7-carbaguanosine(34) in tRNA + guanine [RHEA:24104]
Member: S-adenosylmethionine:tRNA ribosyltransferase-isomerase (EC 2.4.99.17). Genes: queA (GGR93_003481, A0A7W6MAW1)
  7-aminomethyl-7-carbaguanosine(34) in tRNA + S-adenosyl-L-methionine = epoxyqueuosine(34) in tRNA + adenine + L-methionine + 2 H(+) [RHEA:32155]

Pathway: tRNA-queuosine biosynthesis (trna modification) in Sulfitobacter noctilucicola.
